UDP-N-acetyl-alpha-D-glucosamine biosynthesis in Halopolyspora algeriensis

Class: Nucleotide-sugar biosynthesis. Proteins placed by automatic annotation (unreviewed entries).

Sub-pathway: UDP-N-acetyl-alpha-D-glucosamine from N-acetyl-alpha-D-glucosamine 1-phosphate
Step 1 of 1: UDP-N-acetylglucosamine diphosphorylase (EC 2.7.7.23); glucosamine-1-phosphate N-acetyltransferase (EC 2.3.1.157). Genes: glmU (DFQ14_11328, A0A368VH20)
  N-acetyl-alpha-D-glucosamine 1-phosphate + UTP + H(+) = UDP-N-acetyl-alpha-D-glucosamine + diphosphate [RHEA:13509]
  alpha-D-glucosamine 1-phosphate + acetyl-CoA = N-acetyl-alpha-D-glucosamine 1-phosphate + CoA + H(+) [RHEA:13725]
